Tyrosine metabolism - Sinomicrobium kalidii
KEGG pathway sinh00350
Organism: Sinomicrobium kalidii (Prokaryotes > Bacteria > Bacteroidota > Sinomicrobium)
Genes are placed on KEGG's reference pathway by orthology. The organism may not use every step.
Only part of this genome's gene assignments is listed here.
Class: Metabolism > Amino acid metabolism

## Reactions
* L-Tyrosine <=> 3-(4-Hydroxyphenyl)pyruvate. L-Tyrosine + 2-Oxoglutarate <=> 3-(4-Hydroxyphenyl)pyruvate + L-Glutamate (R00734, EC 2.6.1.1, 2.6.1.9). Catalysed by aspartate aminotransferase: LS482_12600, LS482_14815; histidinol-phosphate aminotransferase: hisC (LS482_20195).
* 3-(4-Hydroxyphenyl)pyruvate => Homogentisate. 3-(4-Hydroxyphenyl)pyruvate + Oxygen <=> Homogentisate + CO2 (R02521, EC 1.13.11.27). Catalysed by 4-hydroxyphenylpyruvate dioxygenase: hppD (LS482_10765).
* 4-Fumarylacetoacetate => Acetoacetate + Fumarate. Acetoacetate + Fumarate <=> 4-Fumarylacetoacetate + H2O (R01364, EC 3.7.1.2). Catalysed by fumarylacetoacetase: fahA (LS482_00760).
